(S)-3-hydroxy-3-methylglutaryl-CoA degradation in Amazona aestiva

Class: Metabolic intermediate metabolism. Proteins placed by automatic annotation (unreviewed entries).

Sub-pathway: acetoacetate from (S)-3-hydroxy-3-methylglutaryl-CoA
Step 1 of 1: hydroxymethylglutaryl-CoA lyase (EC 4.1.3.4). Genes: AAES_156674 (A0A0Q3LV38), AAES_11368 (A0A0Q3X7S0)
  (3S)-3-hydroxy-3-methylglutaryl-CoA = acetoacetate + acetyl-CoA [RHEA:24404]
